Organism: Pelagerythrobacter rhizovicinus. Proteins placed by automatic annotation (unreviewed entries).

Sub-pathway: L-homocysteine from O-succinyl-L-homoserine
Step 1 of 1. Genes: metZ (ETX26_07550, A0A4Q2KS58)
  O-succinyl-L-homoserine + hydrogen sulfide = L-homocysteine + succinate [RHEA:27826]

Sub-pathway: L-homoserine from L-aspartate
Step 1 of 3: aspartate kinase (EC 2.7.2.4). Genes: ETX26_14090 (A0A4Q2KIG0)
  L-aspartate + ATP = 4-phospho-L-aspartate + ADP [RHEA:23776]
Step 2 of 3: aspartate-semialdehyde dehydrogenase (EC 1.2.1.11). Genes: asd (ETX26_08195, A0A4Q2KLC8)
  L-aspartate 4-semialdehyde + phosphate + NADP(+) = 4-phospho-L-aspartate + NADPH + H(+) [RHEA:24284]

Sub-pathway: L-methionine from L-homocysteine (MetH route)
Step 1 of 1: methionine synthase (EC 2.1.1.13). Genes: metH (ETX26_10645, A0A4Q2KLK0)
  (6S)-5-methyl-5,6,7,8-tetrahydrofolate + L-homocysteine = (6S)-5,6,7,8-tetrahydrofolate + L-methionine [RHEA:11172]

Sub-pathway: O-acetyl-L-homoserine from L-homoserine
Step 1 of 1: homoserine O-acetyltransferase (EC 2.3.1.31). Genes: metXA (ETX26_10225, A0A4Q2KJ02)
  L-homoserine + acetyl-CoA = O-acetyl-L-homoserine + CoA [RHEA:13701]

Not placed at a step:
Other members. Genes: ETX26_13415 (A0A4V1QW42)

Pathway: L-methionine biosynthesis via de novo pathway (amino-acid biosynthesis) in Pelagerythrobacter rhizovicinus.
